Entner-Doudoroff pathway in Thalassotalea algicola

Class: Carbohydrate metabolism. Proteins placed by automatic annotation (unreviewed entries).

Member: phosphogluconate dehydratase (EC 4.2.1.12). Genes: edd (HII17_12125, A0A7Y0LEQ3)
  6-phospho-D-gluconate = 2-dehydro-3-deoxy-6-phospho-D-gluconate + H2O [RHEA:17277]
